Galactose metabolism - Crotalus tigris (Tiger rattlesnake)
KEGG pathway ctig00052
Organism: Crotalus tigris (Tiger rattlesnake) (Eukaryotes > Animals > Reptiles > Squamata)
Projected from a reference pathway through KEGG orthologs, so not all of it need apply to this organism.
Class: Metabolism > Carbohydrate metabolism

[Galactose degradation, Leloir pathway, galactose => alpha-D-glucose-1P (module M00632, complete in this genome)]
1) D-Galactose <=> alpha-D-Galactose (R10619, EC 5.1.3.3). Catalysed by aldose 1-epimerase: GALM (120297831).
2) alpha-D-Galactose => alpha-D-Galactose 1-phosphate. ATP + alpha-D-Galactose <=> ADP + alpha-D-Galactose 1-phosphate (R01092, EC 2.7.1.6). Catalysed by galactokinase: GALK1 (120301179).
3) alpha-D-Galactose 1-phosphate + UDP-glucose <=> UDP-alpha-D-galactose + D-Glucose 1-phosphate. UDP-glucose + alpha-D-Galactose 1-phosphate <=> D-Glucose 1-phosphate + UDP-alpha-D-galactose (R00955, EC 2.7.7.12). Catalysed by UDPglucose--hexose-1-phosphate uridylyltransferase: GALT (120313466).
4) UDP-alpha-D-galactose <=> UDP-glucose. UDP-glucose <=> UDP-alpha-D-galactose (R00291, EC 5.1.3.2). Catalysed by UDP-glucose 4-epimerase: GALE (120316907).

[Further reactions]
* D-Galactose <=> Galactitol. D-Galactose + NADH + H+ <=> Galactitol + NAD+ (R01093, EC 1.1.1.21). Catalysed by aldehyde reductase: 120319359.
* D-Tagatose 6-phosphate <=> D-Tagatose 1,6-bisphosphate. D-Tagatose 6-phosphate + ATP <=> D-Tagatose 1,6-bisphosphate + ADP (R03236, EC 2.7.1.11). Catalysed by 6-phosphofructokinase 1: PFKM (120303316), PFKP (120305357), PFKL (120317526).
* D-Tagatose 6-phosphate <=> D-Tagatose 1,6-bisphosphate. CTP + D-Tagatose 6-phosphate <=> CDP + D-Tagatose 1,6-bisphosphate (R03237, EC 2.7.1.11). Catalysed by 6-phosphofructokinase 1: PFKM, PFKP, PFKL.
* D-Tagatose 6-phosphate <=> D-Tagatose 1,6-bisphosphate. UTP + D-Tagatose 6-phosphate <=> UDP + D-Tagatose 1,6-bisphosphate (R03238, EC 2.7.1.11). Catalysed by 6-phosphofructokinase 1: PFKM, PFKP, PFKL.
* D-Tagatose 6-phosphate <=> D-Tagatose 1,6-bisphosphate. ITP + D-Tagatose 6-phosphate <=> IDP + D-Tagatose 1,6-bisphosphate (R03239, EC 2.7.1.11). Catalysed by 6-phosphofructokinase 1: PFKM, PFKP, PFKL.
* D-Galactose <=> Galactitol. D-Galactose + NADPH + H+ <=> Galactitol + NADP+ (R01095, EC 1.1.1.21). Catalysed by aldehyde reductase: 120319359.
* UDP-alpha-D-galactose => Lactose. UDP-alpha-D-galactose + D-Glucose <=> UDP + Lactose (R00503, EC 2.4.1.22). Catalysed by beta-1,4-galactosyltransferase 1: B4GALT1 (120303843); beta-1,4-galactosyltransferase 2: B4GALT2 (120298907).
* Lactose => alpha-D-Glucose + D-Galactose. Lactose + H2O <=> alpha-D-Glucose + D-Galactose (R01678, EC 3.2.1.108, 3.2.1.23). Catalysed by lactase-phlorizin hydrolase: LCT (120307504); beta-galactosidase: GLB1 (120305295).
* alpha-D-Glucose <=> alpha-D-Glucose 6-phosphate. ATP + alpha-D-Glucose <=> ADP + alpha-D-Glucose 6-phosphate (R01786, EC 2.7.1.1, 2.7.1.2). Catalysed by hexokinase: 120299364, HKDC1 (120306165), 120306167, HK3 (120314078); glucokinase: GCK (120313940).
* alpha-D-Glucose 6-phosphate <=> alpha-D-Glucose. alpha-D-Glucose 6-phosphate + H2O <=> alpha-D-Glucose + Orthophosphate (R01788, EC 3.1.3.9). Catalysed by glucose-6-phosphatase: G6PC1 (120297998), 120301022, 120301023, G6PC3 (120313693).
* alpha-D-Galactosyl-(1->3)-1D-myo-inositol <=> D-Galactose + myo-Inositol. alpha-D-Galactosyl-(1->3)-1D-myo-inositol + H2O <=> myo-Inositol + D-Galactose (R01194, EC 3.2.1.22). Catalysed by alpha-galactosidase: GLA (120302400).
* Raffinose => Sucrose. Raffinose + H2O <=> D-Galactose + Sucrose (R01103, EC 3.2.1.22). Catalysed by alpha-galactosidase: GLA.
* Sucrose => D-Glucose + D-Fructose. Sucrose + H2O <=> D-Fructose + D-Glucose (R00801, EC 3.2.1.20). Catalysed by maltase-glucoamylase: 120307462; lysosomal alpha-glucosidase: GAA (120309054), 120310424; neutral alpha-glucosidase C: GANC (120300242).
* Melibiose => D-Galactose + D-Glucose. Melibiose + H2O <=> D-Galactose + D-Glucose (R01101, EC 3.2.1.22). Catalysed by alpha-galactosidase: GLA.
* Stachyose => D-Galactose + Raffinose. Stachyose + H2O <=> Raffinose + D-Galactose (R03634, EC 3.2.1.22). Catalysed by alpha-galactosidase: GLA.
* D-Gal alpha 1->6D-Gal alpha 1->6D-Glucose => Melibiose + D-Galactose. D-Gal alpha 1->6D-Gal alpha 1->6D-Glucose + H2O <=> D-Galactose + Melibiose (R05549, EC 3.2.1.22). Catalysed by alpha-galactosidase: GLA.
* D-Glucose 1-phosphate <=> UDP-glucose. UTP + D-Glucose 1-phosphate <=> Diphosphate + UDP-glucose (R00289, EC 2.7.7.9). Catalysed by UTP--glucose-1-phosphate uridylyltransferase: UGP2 (120307843).
* D-Glucose 1-phosphate <=> alpha-D-Glucose 6-phosphate (R00959, EC 5.4.2.2). Catalysed by phosphoglucomutase: PGM1 (120301545); phosphoglucomutase / phosphopentomutase: PGM2 (120309886).
* 3-beta-D-Galactosyl-sn-glycerol <=> Glycerol + D-Galactose. 3-beta-D-Galactosyl-sn-glycerol + H2O <=> D-Galactose + Glycerol (R01104, EC 3.2.1.22). Catalysed by alpha-galactosidase: GLA.
* Epimelibiose <=> D-Mannose + D-Galactose. Epimelibiose + H2O <=> D-Mannose + D-Galactose (R01329, EC 3.2.1.22). Catalysed by alpha-galactosidase: GLA.
* Melibiitol <=> D-Sorbitol + D-Galactose. Melibiitol + H2O <=> D-Sorbitol + D-Galactose (R02926, EC 3.2.1.22). Catalysed by alpha-galactosidase: GLA.

[Modules complete in this genome]
* Galactose degradation, Leloir pathway, galactose => alpha-D-glucose-1P (M00632)
* UDP-Gal biosynthesis, Gal => UDP-Gal (M00554)
